Organism: Acinetobacter parvus DSM 16617 = CIP 108168. Proteins placed by automatic annotation (unreviewed entries).

Member: enoyl-CoA hydratase (EC 4.2.1.17); 3-hydroxyacyl-CoA dehydrogenase (EC 1.1.1.35); 3-hydroxybutyryl-CoA epimerase (EC 5.1.2.3); Delta(3)-Delta(2)-enoyl-CoA isomerase (EC 5.3.3.8). Genes: fadB (F988_00308, N8QG18)
  a (3S)-3-hydroxyacyl-CoA = a (2E)-enoyl-CoA + H2O [RHEA:16105]
  a (3S)-3-hydroxyacyl-CoA + NAD(+) = a 3-oxoacyl-CoA + NADH + H(+) [RHEA:22432]
  a 4-saturated-(3S)-3-hydroxyacyl-CoA = a (3E)-enoyl-CoA + H2O [RHEA:20724]
  (3S)-3-hydroxybutanoyl-CoA = (3R)-3-hydroxybutanoyl-CoA [RHEA:21760]
  a (3E)-enoyl-CoA = a 4-saturated (2E)-enoyl-CoA [RHEA:45228]
  a (3Z)-enoyl-CoA = a 4-saturated (2E)-enoyl-CoA [RHEA:45900]
Member: acetyl-CoA C-acyltransferase (EC 2.3.1.16). Genes: fadA (F988_00309, N8QFF1)
  an acyl-CoA + acetyl-CoA = a 3-oxoacyl-CoA + CoA [RHEA:21564]
Member: 3-hydroxyacyl-CoA dehydrogenase (EC 1.1.1.35). Genes: F988_02279 (N8RQ09)
  a (3S)-3-hydroxyacyl-CoA + NAD(+) = a 3-oxoacyl-CoA + NADH + H(+) [RHEA:22432]

Pathway: fatty acid beta-oxidation (lipid metabolism) in Acinetobacter parvus DSM 16617 = CIP 108168.
